Reactions with no subsystem in Bacillus aurantiacus DSM 18675
Subsystem of EMBL GEMs Bacillus aurantiacus DSM 18675, a genome-scale metabolic model of Bacillus aurantiacus DSM 18675. It holds 24 reactions and 17 genes.

1. 3 hydroxyacyl CoA dehydratase  3 hydroxydodecanoyl CoA
   (S)-3-Hydroxydodecanoyl-CoA <=> H2O + Trans Dodec 2 enoyl CoA  (cytosol)
   Genes: WP_035186512.1 or WP_035186658.1

2. Glutathione peroxidase
   Oxidized glutathione + 2 H2O <=> 2 Reduced glutathione + Hydrogen peroxide  (extracellular space)
   Genes: WP_026691284.1

3. 3 hydroxyacyl CoA dehydrogenase  acetoacetyl CoA
   Acetoacetyl-CoA + H+ + NADH <=> NAD+ + S 3 Hydroxybutyryl CoA  (cytosol)
   Genes: WP_026688439.1 or WP_026691623.1

4. 3 hydroxyacyl CoA dehydratase  3 hydroxybutanoyl CoA
   S 3 Hydroxybutyryl CoA <=> Crotonoyl-CoA + H2O  (cytosol)
   Genes: WP_035186512.1 or WP_035186658.1

5. IMP cyclohydrolase, EC 3.5.4.10
   5-Formamido-1-(5-phospho-D-ribosyl)imidazole-4-carboxamide => H2O + IMP  (cytosol)
   Genes: WP_026691234.1

6. 3-ketoacyl-CoA thiolase, EC 2.3.1.9
   3-Oxohexanoyl-CoA + CoA => Acetyl-CoA + Butanoyl-CoA  (cytosol)
   Genes: WP_035186590.1

7. Hydroxymethylglutaryl CoA synthase (ir), EC 2.3.3.10
   Acetoacetyl-CoA + Acetyl-CoA + H2O => CoA + H+ + Hydroxymethylglutaryl CoA  (cytosol)

8. 3-ketoacyl-CoA thiolase, EC 2.3.1.9
   3-Oxooctanoyl-CoA + CoA => Acetyl-CoA + Hexanoyl-CoA (n-C6:0CoA)  (cytosol)
   Genes: WP_035186590.1

9. 3-ketoacyl-CoA thiolase, EC 2.3.1.9
   3-Oxodecanoyl-CoA + CoA => Acetyl-CoA + Octanoyl-CoA (n-C8:0CoA)  (cytosol)
   Genes: WP_035186590.1

10. 3-ketoacyl-CoA thiolase, EC 2.3.1.9
   3-Oxododecanoyl-CoA + CoA => Acetyl-CoA + Decanoyl-CoA (n-C10:0CoA)  (cytosol)
   Genes: WP_035186590.1

11. 3-ketoacyl-CoA thiolase, EC 2.3.1.9
   3-Oxotetradecanoyl-CoA + CoA => Acetyl-CoA + Dodecanoyl-CoA (n-C12:0CoA)  (cytosol)
   Genes: WP_035186590.1

12. 3-ketoacyl-CoA thiolase, EC 2.3.1.9
   3-Oxohexadecanoyl-CoA + CoA => Acetyl-CoA + Tetradecanoyl-CoA (n-C14:0CoA)  (cytosol)
   Genes: WP_035186590.1

13. Nicotinate phosphoribosyltransferase
   Nicotinate D-ribonucleotide + Diphosphate <=> H+ + Nicotinate + 5-Phospho-alpha-D-ribose 1-diphosphate  (cytosol)

14. OP4ENH3, EC 4.2.1.80
   H2O + 2-Oxopent-4-enoate => 4-Hydroxy-2-oxopentanoate  (cytosol)
   Genes: WP_026690945.1

15. HOPNTAL3, EC 4.1.3.39
   4-Hydroxy-2-oxopentanoate => Acetaldehyde + Pyruvate  (cytosol)
   Genes: WP_026690943.1

16. Phosphoglycerate kinase
   3-Phospho-D-glyceroyl phosphate + ADP <=> 3-Phospho-D-glycerate + ATP  (cytosol)
   Genes: WP_026688401.1

17. Phosphoglycerate mutase, EC 5.4.2.12
   3-Phospho-D-glycerate <=> D-Glycerate 2-phosphate  (cytosol)
   Genes: WP_026688403.1 or WP_026690908.1

18. SCYSSL
   2 Reduced glutathione + S-Sulfo-L-cysteine <=> L-Cysteine + Oxidized glutathione + H+ + Sulfite  (cytosol)

19. Cysteine lyase (nadph)
   L-Cysteine + H+ + NADPH => L-Alanine + Hydrogen sulfide + NADP+  (cytosol)
   Genes: WP_026691783.1

20. Biomass reaction
   0.000215957 10-Formyltetrahydrofolate + 0.497466 L-Alanine + 0.000215957 S-Adenosyl-L-methionine + 0.286451 L-Arginine + 0.233442 L-Asparagine + 0.233442 L-Aspartate + 52.4155 ATP + 0.00504062 Calcium + 0.00504062 Chloride + 0.000557809 CoA + 9.68419e-05 Co2+ + 0.129292 CTP + 0.000686609 Cu2+ + 0.0886878 L-Cysteine + 0.0253397 DATP + 0.0261638 DCTP + 0.0261638 DGTP + 0.0253397 DTTP + 0.000215957 FAD + 0.00650293 Fe2+ + 0.00756142 Fe3+ + 0.254849 L-Glutamine + 0.254849 L-Glutamate + 0.59329 Glycine + 0.208303 GTP + 47.0666 H2O + 0.0917461 L-Histidine + 0.281354 L-Isoleucine + 0.189029 Potassium + 0.436303 L-Leucine + 0.332324 L-Lysine + 0.148832 L-Methionine + 0.00840103 Magnesium + 0.000215957 5,10-Methylenetetrahydrofolate + 0.000669178 Mn2+ + 9.68419e-05 Menaquinol 8 + 0.00177318 NAD+ + 0.000432883 NADP+ + 0.179414 L-Phenylalanine + 0.214074 L-Proline + 0.000215957 Pyridoxal 5'-phosphate + 0.000215957 Riboflavin + 0.208977 L-Serine + 0.004201 Sulfate + 0.000215957 5,6,7,8-Tetrahydrofolate + 0.000215957 Thiamine diphosphate + 0.245675 L-Threonine + 0.0550478 L-Tryptophan + 0.133541 L-Tyrosine + 0.0968419 Undecaprenyl-diphospho-N-acetylmuramoyl-(N-acetylglucosamine)-L-ala-D-glu-meso-2,6-diaminopimeloyl-D-ala-D-ala + 0.139553 UTP + 0.409798 L-Valine + 0.000330231 Zinc => 52.2462 ADP + 52.2462 H+ + 52.242 Phosphate + 0.749462 Diphosphate  (cytosol)

21. O succinylhomoserine lyase  L cysteine
   L-Cysteine + O-Succinyl-L-homoserine => H+ + Succinate + L Cystathionine  (cytosol)
   Genes: WP_026689710.1

22. Cystathionine g lyase
   H2O + L Cystathionine => 2-Oxobutanoate + L-Cysteine + Ammonium  (cytosol)
   Genes: WP_026690124.1

23. Cystathionine b lyase
   H2O + L Cystathionine => L-Homocysteine + Ammonium + Pyruvate  (cytosol)
   Genes: WP_035186297.1

24. Cystathionine b synthase
   L-Homocysteine + L-Serine => H2O + L Cystathionine  (cytosol)
   Genes: WP_026690123.1

Genes: WP_026691783.1, WP_026690124.1, WP_035186297.1, WP_026690123.1, WP_035186512.1, WP_035186658.1, WP_026691284.1, WP_026688439.1, WP_026691623.1, WP_026690943.1, WP_026691234.1, WP_035186590.1, WP_026690945.1, WP_026688401.1, WP_026688403.1, WP_026690908.1, WP_026689710.1